Fatty acid biosynthesis in Syntrophaceticus schinkii

Class: Lipid metabolism. Proteins placed by automatic annotation (unreviewed entries).

Member: 3-oxoacyl-[acyl-carrier-protein] reductase (EC 1.1.1.100). Genes: fabG (SSCH_1330015, A0A0B7MCU7)
  a (3R)-hydroxyacyl-[ACP] + NADP(+) = a 3-oxoacyl-[ACP] + NADPH + H(+) [RHEA:17397]
Member: beta-ketoacyl-[acyl-carrier-protein] synthase I (EC 2.3.1.41); beta-ketoacyl-[acyl-carrier-protein] synthase II (EC 2.3.1.179). Genes: fabF (SSCH_1330016, A0A0B7MIW0)
  a fatty acyl-[ACP] + malonyl-[ACP] + H(+) = a 3-oxoacyl-[ACP] + holo-[ACP] + CO2 [RHEA:22836]
  (9Z)-hexadecenoyl-[ACP] + malonyl-[ACP] + H(+) = 3-oxo-(11Z)-octadecenoyl-[ACP] + holo-[ACP] + CO2 [RHEA:55040]
Other members. Genes: acpP (SSCH_1110009, A0A0B7MBV7), acpA (SSCH_190038, A0A0B7MKH7), pycB (SSCH_630024, A0A0B7MPF2)
